A KEGG organism pathway
Organism: Providencia heimbachae (Prokaryotes > Bacteria > Enterobacteria > Providencia)
The steps and any description are KEGG's general ones. This genome's genes are matched to them by orthology.

[Reaction sequence 1]
1. L-Glutamine => Carbamoyl phosphate. 2 ATP + L-Glutamine + HCO3- + H2O <=> 2 ADP + Orthophosphate + L-Glutamate + Carbamoyl phosphate (R00575, EC 6.3.5.5). Catalysed by carbamoyl-phosphate synthase large subunit: NCTC12003_03350, carB (NCTC12003_00696); carbamoyl-phosphate synthase small subunit: carA (NCTC12003_00695).
2. Carbamoyl phosphate => N-Carbamoyl-L-aspartate. Carbamoyl phosphate + L-Aspartate <=> Orthophosphate + N-Carbamoyl-L-aspartate (R01397, EC 2.1.3.2). Catalysed by aspartate carbamoyltransferase catalytic subunit: pyrB (NCTC12003_03593); aspartate carbamoyltransferase regulatory subunit: pyrI (NCTC12003_03594).
3. N-Carbamoyl-L-aspartate <=> (S)-Dihydroorotate. (S)-Dihydroorotate + H2O <=> N-Carbamoyl-L-aspartate (R01993, EC 3.5.2.3). Catalysed by dihydroorotase: NCTC12003_03203, pyrC (NCTC12003_02633).
4. (S)-Dihydroorotate <=> Orotate. (S)-Dihydroorotate + Quinone <=> Orotate + Hydroquinone (R01868, EC 1.3.5.2). Catalysed by dihydroorotate dehydrogenase: pyrD (NCTC12003_02731).
5. Orotate + 5-Phospho-alpha-D-ribose 1-diphosphate <=> Orotidine 5'-phosphate. Orotidine 5'-phosphate + Diphosphate <=> Orotate + 5-Phospho-alpha-D-ribose 1-diphosphate (R01870, EC 2.4.2.10). Catalysed by orotate phosphoribosyltransferase: pyrE (NCTC12003_03924).
6. Orotidine 5'-phosphate => UMP. Orotidine 5'-phosphate <=> UMP + CO2 (R00965, EC 4.1.1.23). Catalysed by orotidine-5'-phosphate decarboxylase: pyrF (NCTC12003_01943).

[Reaction sequence 2]
1. UDP => dUDP. dUDP + Thioredoxin disulfide + H2O <=> Thioredoxin + UDP (R02018, EC 1.17.4.1). Catalysed by ribonucleoside-diphosphate reductase alpha chain: nrdA (NCTC12003_01581), nrdE (NCTC12003_03004); ribonucleoside-diphosphate reductase beta chain: nrdB (NCTC12003_01580), nrdF2 (NCTC12003_03005).
2. dUDP <=> dUTP. ATP + dUDP <=> ADP + dUTP (R02331, EC 2.7.4.6). Catalysed by nucleoside-diphosphate kinase: ndk (NCTC12003_01451).
3. dUTP => dUMP. dUTP + H2O <=> dUMP + Diphosphate (R02100, EC 3.6.1.23). Catalysed by dUTP diphosphatase: dut (NCTC12003_03922).
4. dUMP => dTMP. dUMP + 5,10-Methylenetetrahydrofolate <=> Dihydrofolate + dTMP (R02101, EC 2.1.1.45). Catalysed by thymidylate synthase: thyA (NCTC12003_03093).
5. dTMP => dTDP. ATP + dTMP <=> ADP + dTDP (R02094, EC 2.7.4.9). Catalysed by dTMP kinase: tmk (NCTC12003_01669).
6. dTDP <=> dTTP. ATP + dTDP <=> ADP + dTTP (R02093, EC 2.7.4.6). Catalysed by nucleoside-diphosphate kinase: ndk.

[Reaction sequence 3]
1. UMP <=> UDP. ATP + UMP <=> ADP + UDP (R00158, EC 2.7.4.22). Catalysed by uridylate kinase: pyrH (NCTC12003_03054).
2. UDP <=> UTP. ATP + UDP <=> ADP + UTP (R00156, EC 2.7.4.6). Catalysed by nucleoside-diphosphate kinase: ndk.
3. UTP => CTP. ATP + UTP + Ammonia <=> ADP + Orthophosphate + CTP (R00571, EC 6.3.4.2). Catalysed by CTP synthase: pyrG (NCTC12003_01052). Alternatively: ATP + UTP + L-Glutamine + H2O <=> ADP + Orthophosphate + CTP + L-Glutamate (R00573, EC 6.3.4.2). Catalysed by CTP synthase: pyrG.
4. CTP <=> CDP. ATP + CDP <=> ADP + CTP (R00570, EC 2.7.4.6). Catalysed by nucleoside-diphosphate kinase: ndk.

[Reaction sequence 4]
1. ADP => dADP. dADP + Thioredoxin disulfide + H2O <=> Thioredoxin + ADP (R02017, EC 1.17.4.1). Catalysed by ribonucleoside-diphosphate reductase alpha chain: nrdA, nrdE; ribonucleoside-diphosphate reductase beta chain: nrdB, nrdF2.
2. dADP => dATP. ATP + dADP <=> ADP + dATP (R01137, EC 2.7.4.6). Catalysed by nucleoside-diphosphate kinase: ndk.
3. New starting compound: GDP => dGDP. dGDP + Thioredoxin disulfide + H2O <=> GDP + Thioredoxin (R02019, EC 1.17.4.1). Catalysed by ribonucleoside-diphosphate reductase alpha chain: nrdA, nrdE; ribonucleoside-diphosphate reductase beta chain: nrdB, nrdF2.
4. dGDP => dGTP. ATP + dGDP <=> ADP + dGTP (R01857, EC 2.7.4.6). Catalysed by nucleoside-diphosphate kinase: ndk.
5. New starting compound: CDP => dCDP. dCDP + Thioredoxin disulfide + H2O <=> Thioredoxin + CDP (R02024, EC 1.17.4.1). Catalysed by ribonucleoside-diphosphate reductase alpha chain: nrdA, nrdE; ribonucleoside-diphosphate reductase beta chain: nrdB, nrdF2.
6. dCDP <=> dCTP. ATP + dCDP <=> ADP + dCTP (R02326, EC 2.7.4.6). Catalysed by nucleoside-diphosphate kinase: ndk.
7. New starting compound: UDP => dUDP. Reaction R02018 (nrdA, nrdE, nrdB, nrdF2), as in step 1 of reaction sequence 2.
8. dUDP <=> dUTP. Reaction R02331 (ndk), as in step 2 of reaction sequence 2.

[Further reactions]
* 3-Ureidopropionate => beta-Alanine. 3-Ureidopropionate + H2O <=> beta-Alanine + CO2 + Ammonia (R00905, EC 3.5.1.6). Catalysed by beta-ureidopropionase: amiF (NCTC12003_00029).
* (R)-3-Ureidoisobutyrate => (R)-3-Amino-2-methylpropanoate. (R)-3-Ureidoisobutyrate + H2O <=> (R)-3-Amino-2-methylpropanoate + CO2 + Ammonia (R04666, EC 3.5.1.6). Catalysed by beta-ureidopropionase: amiF.
* 3-Oxopropanoate => 3-Hydroxypropanoate. 3-Hydroxypropanoate + NADP+ <=> 3-Oxopropanoate + NADPH + H+ (R09289, EC 1.1.1.-). Catalysed by 3-hydroxy acid dehydrogenase / malonic semialdehyde reductase: ydfG (NCTC12003_01968).
* Uracil => UMP. UMP + Diphosphate <=> Uracil + 5-Phospho-alpha-D-ribose 1-diphosphate (R00966, EC 2.4.2.9). Catalysed by uracil phosphoribosyltransferase: upp (NCTC12003_01799).
* UMP => Uridine. UMP + H2O <=> Uridine + Orthophosphate (R00963, EC 3.1.3.5). Catalysed by 5'-nucleotidase: yhcR (NCTC12003_01678); 5'/3'-nucleotidase: surE (NCTC12003_00953); 5'-nucleotidase / UDP-sugar diphosphatase: ushA (NCTC12003_01082).
* Uridine => UMP. ATP + Uridine <=> ADP + UMP (R00964, EC 2.7.1.48). Catalysed by uridine kinase: udk (NCTC12003_02839).
* UMP => Uracil. UMP + H2O <=> Uracil + D-Ribose 5-phosphate (R12955, EC 3.2.2.10). Catalysed by pyrimidine/purine-5'-nucleotide nucleosidase: ygdH (NCTC12003_03069).
* Uridine => UMP. UTP + Uridine <=> UDP + UMP (R00967). Catalysed by uridine kinase: udk.
* Uridine => UMP. GTP + Uridine <=> GDP + UMP (R00968, EC 2.7.1.48). Catalysed by uridine kinase: udk.
* Uridine => UMP. ITP + Uridine <=> IDP + UMP (R00970). Catalysed by uridine kinase: udk.
* Uridine => Uracil. Uridine + H2O <=> Uracil + D-Ribose (R01080, EC 3.2.2.3). Catalysed by inosine/uridine nucleosidase: rihB_1 (NCTC12003_00532), rihB_2 (NCTC12003_00606).
* Uridine <=> Uracil. Uridine + Orthophosphate <=> Uracil + alpha-D-Ribose 1-phosphate (R01876, EC 2.4.2.3). Catalysed by uridine phosphorylase: udp (NCTC12003_00576).
* Uridine => UMP. dGTP + Uridine <=> dGDP + UMP (R01880). Catalysed by uridine kinase: udk.
* Uridine => UMP. dTTP + Uridine <=> dTDP + UMP (R02097). Catalysed by uridine kinase: udk.
* Uridine => UMP. dCTP + Uridine <=> dCDP + UMP (R02327). Catalysed by uridine kinase: udk.
* Uridine => UMP. dUTP + Uridine <=> dUDP + UMP (R02332). Catalysed by uridine kinase: udk.
* dUMP => dUDP. ATP + dUMP <=> ADP + dUDP (R02098, EC 2.7.4.9). Catalysed by dTMP kinase: tmk.
* dUMP => Deoxyuridine. dUMP + H2O <=> Deoxyuridine + Orthophosphate (R02102, EC 3.1.3.5, 3.1.3.89). Catalysed by 5'-nucleotidase: yhcR; 5'/3'-nucleotidase: surE; 5'-deoxynucleotidase: yfbR_2 (NCTC12003_01552); 5'-nucleotidase / UDP-sugar diphosphatase: ushA.
* Deoxyuridine => dUMP. ATP + Deoxyuridine <=> ADP + dUMP (R02099, EC 2.7.1.21). Catalysed by thymidine kinase: tdk (NCTC12003_01897).
* Deoxyuridine <=> Uracil. Deoxyuridine + Orthophosphate <=> Uracil + 2-Deoxy-D-ribose 1-phosphate (R02484, EC 2.4.2.3, 2.4.2.4). Catalysed by uridine phosphorylase: udp; thymidine phosphorylase: deoA (NCTC12003_00635).
* dTMP => Thymidine. dTMP + H2O <=> Thymidine + Orthophosphate (R01569, EC 3.1.3.5, 3.1.3.89). Catalysed by 5'-nucleotidase: yhcR; 5'/3'-nucleotidase: surE; 5'-deoxynucleotidase: yfbR_2; 5'-nucleotidase / UDP-sugar diphosphatase: ushA.
* Thymidine => dTMP. ATP + Thymidine <=> ADP + dTMP (R01567, EC 2.7.1.21). Catalysed by thymidine kinase: tdk.
* dTMP => Thymine. dTMP + H2O <=> Thymine + 2-Deoxy-D-ribose 1-phosphate (R12956, EC 3.2.2.10). Catalysed by pyrimidine/purine-5'-nucleotide nucleosidase: ygdH.
* Thymidine <=> Thymine + 2-Deoxy-D-ribose 1-phosphate. Thymidine + Orthophosphate <=> Thymine + 2-Deoxy-D-ribose 1-phosphate (R01570, EC 2.4.2.4). Catalysed by thymidine phosphorylase: deoA.
* dTTP => dTMP. dTTP + H2O <=> dTMP + Diphosphate (R11323, EC 3.6.1.9, 3.6.1.-). Catalysed by nucleoside triphosphate diphosphatase: mazG (NCTC12003_01051); nucleoside triphosphate pyrophosphatase: yhdE_2 (NCTC12003_03253).
* UTP => UMP. UTP + H2O <=> UMP + Diphosphate (R00662, EC 3.6.1.9, 3.6.1.-). Catalysed by nucleoside triphosphate diphosphatase: mazG; nucleoside triphosphate pyrophosphatase: yhdE_2.
* UTP => dUTP. UTP + Formate <=> dUTP + CO2 + H2O (R11635, EC 1.1.98.6). Catalysed by ribonucleoside-triphosphate reductase (formate): nrdD (NCTC12003_03596).
* CTP => CMP. CTP + H2O <=> CMP + Diphosphate (R00515, EC 3.6.1.9, 3.6.1.-). Catalysed by nucleoside triphosphate diphosphatase: mazG; nucleoside triphosphate pyrophosphatase: yhdE_2.
* CMP => Cytosine. CMP + H2O <=> Cytosine + D-Ribose 5-phosphate (R00510, EC 3.2.2.10). Catalysed by pyrimidine/purine-5'-nucleotide nucleosidase: ygdH.
* Cytidine => CMP. ATP + Cytidine <=> ADP + CMP (R00513, EC 2.7.1.48). Catalysed by uridine kinase: udk.
* CMP => Cytidine. CMP + H2O <=> Cytidine + Orthophosphate (R00511, EC 3.1.3.5). Catalysed by 5'-nucleotidase: yhcR; 5'/3'-nucleotidase: surE; 5'-nucleotidase / UDP-sugar diphosphatase: ushA.
* Cytidine => CMP. UTP + Cytidine <=> UDP + CMP (R00516). Catalysed by uridine kinase: udk.
* CMP <=> CDP. ATP + CMP <=> ADP + CDP (R00512, EC 2.7.4.25). Catalysed by CMP/dCMP kinase: cmk (NCTC12003_02754).
* dCMP => Deoxycytidine. dCMP + H2O <=> Deoxycytidine + Orthophosphate (R01664, EC 3.1.3.5, 3.1.3.89). Catalysed by 5'-nucleotidase: yhcR; 5'/3'-nucleotidase: surE; 5'-deoxynucleotidase: yfbR_2; 5'-nucleotidase / UDP-sugar diphosphatase: ushA.
* dCMP <=> dCDP. ATP + dCMP <=> ADP + dCDP (R01665, EC 2.7.4.25). Catalysed by CMP/dCMP kinase: cmk.
* 2'-Deoxy-5-hydroxymethylcytidine-5'-diphosphate => 2'-Deoxy-5-hydroxymethylcytidine-5'-triphosphate. 2'-Deoxy-5-hydroxymethylcytidine-5'-diphosphate + ATP <=> 2'-Deoxy-5-hydroxymethylcytidine-5'-triphosphate + ADP (R00139, EC 2.7.4.6). Catalysed by nucleoside-diphosphate kinase: ndk.
* Deoxycytidine => Deoxyuridine. Deoxycytidine + H2O <=> Deoxyuridine + Ammonia (R02485, EC 3.5.4.5). Catalysed by cytidine deaminase: cdd (NCTC12003_02846).
* dCTP => dUTP. dCTP + H2O <=> dUTP + Ammonia (R02325, EC 3.5.4.13). Catalysed by dCTP deaminase: dcd (NCTC12003_02838).
* Cytidine => CMP. GTP + Cytidine <=> GDP + CMP (R00517, EC 2.7.1.48). Catalysed by uridine kinase: udk.
* Cytidine => CMP. dATP + Cytidine <=> dADP + CMP (R01548). Catalysed by uridine kinase: udk.
* Cytidine => Uridine. Cytidine + H2O <=> Uridine + Ammonia (R01878, EC 3.5.4.5). Catalysed by cytidine deaminase: cdd.
* Cytidine => CMP. dGTP + Cytidine <=> dGDP + CMP (R02091). Catalysed by uridine kinase: udk.
* Cytidine => CMP. dCTP + Cytidine <=> dCDP + CMP (R02371). Catalysed by uridine kinase: udk.
* Cytidine => CMP. dUTP + Cytidine <=> dUDP + CMP (R02372). Catalysed by uridine kinase: udk.
* CTP => dCTP. CTP + Formate <=> dCTP + CO2 + H2O (R11636, EC 1.1.98.6). Catalysed by ribonucleoside-triphosphate reductase (formate): nrdD.
* 2',3'-Cyclic UMP => 3'-UMP. 2',3'-Cyclic UMP + H2O <=> 3'-UMP (R03538, EC 3.1.4.16). Catalysed by 2',3'-cyclic-nucleotide 2'-phosphodiesterase / 3'-nucleotidase: cpdB (NCTC12003_00706).
* 3'-UMP => Uridine. 3'-UMP + H2O <=> Uridine + Orthophosphate (R01877, EC 3.1.3.6). Catalysed by 2',3'-cyclic-nucleotide 2'-phosphodiesterase / 3'-nucleotidase: cpdB; 5'/3'-nucleotidase: surE.
* 2',3'-Cyclic CMP => 3'-CMP. 2',3'-Cyclic CMP + H2O <=> 3'-CMP (R03929, EC 3.1.4.16). Catalysed by 2',3'-cyclic-nucleotide 2'-phosphodiesterase / 3'-nucleotidase: cpdB.
* 3'-CMP => Cytidine. 3'-CMP + H2O <=> Cytidine + Orthophosphate (R02370, EC 3.1.3.6). Catalysed by 2',3'-cyclic-nucleotide 2'-phosphodiesterase / 3'-nucleotidase: cpdB; 5'/3'-nucleotidase: surE.

[Compounds on the reference map, across all species]
UDP; DNA; RNA; CMP; CTP; L-Glutamine; UTP; Urea; beta-Alanine; UMP; Uracil; CDP; 5-Phospho-alpha-D-ribose 1-diphosphate; Carbamoyl phosphate; Thymine; Thymidine; 3-Oxopropanoate; dCMP; Orotate; Uridine; (S)-Dihydroorotate; dTDP; dTMP; dUMP; Cytosine; Malonate; 5,6-Dihydrouracil; N-Carbamoyl-L-aspartate; dCTP; dTTP; dUTP; Cytidine; Deoxyuridine; 2-Deoxy-D-ribose 1-phosphate; dCDP; Barbiturate; Deoxycytidine; 3',5'-Cyclic CMP; 3-Hydroxypropanoate; Orotidine 5'-phosphate; Pseudouridine 5'-phosphate; (R)-3-Amino-2-methylpropanoate; dUDP; 3'-UMP; Carbamate; Pseudouridine; Methylmalonate; 2',3'-Cyclic CMP; 2',3'-Cyclic UMP; 5-Methylcytosine; 3-Ureidopropionate; 5-Hydroxymethyldeoxycytidylate; 5-Methylbarbiturate; 3'-CMP; P1,P4-Bis(5'-uridyl) tetraphosphate; 2'-Deoxy-5-hydroxymethylcytidine-5'-diphosphate; 2'-Deoxy-5-hydroxymethylcytidine-5'-triphosphate; 3-Oxo-3-ureidopropanoate; (Z)-3-Ureidoacrylate peracid; (Z)-3-Peroxyaminoacrylate; Aminoacrylate; Ureidoacrylate; 3-Oxo-3-ureidoisobutyrate; (R)-5,6-Dihydrothymine; (R)-3-Ureidoisobutyrate; 3',5'-Cyclic UMP

Name of this pathway: Pyrimidine metabolism - Providencia heimbachae
KEGG pathway phei00240
Class: Metabolism > Nucleotide metabolism

[Modules complete in this genome]
* De novo pyrimidine biosynthesis, glutamine (+ PRPP) => UMP (M00051)
* Pyrimidine ribonucleotide biosynthesis, UMP => UDP/UTP,CDP/CTP (M00052)
* Deoxyribonucleotide biosynthesis, ADP/GDP/CDP/UDP => dATP/dGTP/dCTP/dUTP (M00053)
* Pyrimidine deoxyribonucleotide biosynthesis, UDP => dTTP (M00938)

[Related pathways]
* Pentose phosphate pathway; Arginine biosynthesis; Alanine, aspartate and glutamate metabolism; Valine, leucine and isoleucine degradation; beta-Alanine metabolism
